Valine, leucine and isoleucine biosynthesis - Bubalus bubalis (water buffalo)
KEGG pathway bbub00290
Organism: Bubalus bubalis (water buffalo) (Eukaryotes > Animals > Mammals > Artiodactyla)
Projected from a reference pathway through KEGG orthologs, so not all of it need apply to this organism.
Class: Metabolism > Amino acid metabolism

Reactions:
- 3-Methyl-2-oxobutanoic acid => L-Valine. L-Valine + 2-Oxoglutarate <=> 3-Methyl-2-oxobutanoic acid + L-Glutamate (R01214, EC 2.6.1.42). Catalysed by branched-chain amino acid aminotransferase: BCAT1 (102394814), BCAT2 (102397375).
- (S)-3-Methyl-2-oxopentanoic acid => L-Isoleucine. L-Isoleucine + 2-Oxoglutarate <=> (S)-3-Methyl-2-oxopentanoic acid + L-Glutamate (R02199, EC 2.6.1.42). Catalysed by branched-chain amino acid aminotransferase: BCAT1, BCAT2.
- L-Threonine => 2-Oxobutanoate. L-Threonine <=> 2-Oxobutanoate + Ammonia (R00996, EC 4.3.1.19). Catalysed by L-serine/L-threonine ammonia-lyase: SDS (102414659), SDSL (102414994).
- L-Leucine <=> 4-Methyl-2-oxopentanoate. L-Leucine + 2-Oxoglutarate <=> 4-Methyl-2-oxopentanoate + L-Glutamate (R01090, EC 2.6.1.42). Catalysed by branched-chain amino acid aminotransferase: BCAT1, BCAT2.

Compounds on the reference map, across all species:
Pyruvate; Acetyl-CoA; 2-Oxobutanoate; L-Leucine; 3-Methyl-2-oxobutanoic acid; L-Valine; L-Threonine; 4-Methyl-2-oxopentanoate; L-Isoleucine; (S)-3-Methyl-2-oxopentanoic acid; 2-Methylmaleate; alpha-Isopropylmalate; (R)-2-Methylmalate; 2-Isopropylmaleate; 3-Hydroxy-3-methyl-2-oxobutanoic acid; (2S)-2-Isopropyl-3-oxosuccinate; (R)-2,3-Dihydroxy-3-methylbutanoate; (2R,3S)-3-Isopropylmalate; (S)-2-Aceto-2-hydroxybutanoate; (R)-2,3-Dihydroxy-3-methylpentanoate; (S)-2-Acetolactate; D-erythro-3-Methylmalate; (R)-3-Hydroxy-3-methyl-2-oxopentanoate

Related pathways:
- Glycine, serine and threonine metabolism; Valine, leucine and isoleucine degradation; Pyruvate metabolism
